A KEGG organism pathway
Organism: Plectropomus leopardus (leopard coralgrouper) (Eukaryotes > Animals > Fishes > other Teleostei)
The steps and any description are KEGG's general ones. This genome's genes are matched to them by orthology.

## Reaction sequence 1
Step 1: Lactosylceramide => GM3. CMP-N-acetylneuraminate + Lactosylceramide <=> CMP + GM3 (R05937, EC 2.4.3.9). Catalysed by lactosylceramide alpha-2,3-sialyltransferase (sialyltransferase 9): st3gal5 (121948416).
Step 2: GM3 => GD3. CMP-N-acetylneuraminate + GM3 <=> CMP + GD3 (R05940, EC 2.4.3.8). Catalysed by alpha-N-acetylneuraminate alpha-2,8-sialyltransferase (sialyltransferase 8A): st8sia1 (121961498).
Step 3: GD3 => GT3. CMP-N-acetylneuraminate + GD3 <=> CMP + GT3 (R05947, EC 2.4.3.8). Catalysed by alpha-N-acetyl-neuraminate alpha-2,8-sialyltransferase (sialyltransferase 8E): st8sia5 (121959717); alpha-N-acetylneuraminate alpha-2,8-sialyltransferase (sialyltransferase 8A): st8sia1.

## Further reactions
* Lactosylceramide => GA2. UDP-N-acetyl-D-galactosamine + Lactosylceramide <=> UDP + GA2 (R05938, EC 2.4.1.92). Catalysed by (N-Acetylneuraminyl)-galactosylglucosylceramide N-acetylgalactosaminyltransferase: 121939030, b4galnt1a (121946469), b4galnt1b (121950679).
* GA2 => Asialo-GM1. UDP-D-galactose + GA2 <=> UDP + Asialo-GM1 (R05956, EC 2.4.1.62). Catalysed by ganglioside galactosyltransferase: b3galt4 (121947253).
* Asialo-GM1 => GM1b. CMP-N-acetylneuraminate + Asialo-GM1 <=> CMP + GM1b (R05957, EC 2.4.3.2). Catalysed by beta-galactoside alpha-2,3-sialyltransferase (sialyltransferase 4A): 121957934; beta-galactoside alpha-2,3-sialyltransferase (sialyltransferase 4B): st3gal2 (121950202).
* GM1b => GD1c. CMP-N-acetylneuraminate + GM1b <=> CMP + GD1c (R05958). Catalysed by alpha-N-acetyl-neuraminate alpha-2,8-sialyltransferase (sialyltransferase 8E): st8sia5.
* GM1b => GD1a. CMP-N-acetylneuraminate + GM1b <=> CMP + GD1a (R05959, EC 2.4.3.7). Catalysed by N-acetylgalactosaminide alpha-2,6-sialyltransferase (sialyltransferase 7C): st6galnac3 (121951203); N-acetylgalactosaminide alpha-2,6-sialyltransferase (sialyltransferase 7D): st6galnac4 (121960231); N-acetylgalactosaminide alpha-2,6-sialyltransferase (sialyltransferase 7E): st6galnac5b (121941245), st6galnac5a (121951745); N-acetylgalactosaminide alpha-2,6-sialyltransferase (sialyltransferase 7F): st6galnac6 (121959818).
* GM3 => GM2. UDP-N-acetyl-D-galactosamine + GM3 <=> UDP + GM2 (R05939, EC 2.4.1.92). Catalysed by (N-Acetylneuraminyl)-galactosylglucosylceramide N-acetylgalactosaminyltransferase: 121939030, b4galnt1a, b4galnt1b.
* GM2 => GM1. UDP-D-galactose + GM2 <=> UDP + GM1 (R05941, EC 2.4.1.62). Catalysed by ganglioside galactosyltransferase: b3galt4.
* GM1 => GD1a. CMP-N-acetylneuraminate + GM1 <=> CMP + GD1a (R05942, EC 2.4.3.2). Catalysed by beta-galactoside alpha-2,3-sialyltransferase (sialyltransferase 4A): 121957934; beta-galactoside alpha-2,3-sialyltransferase (sialyltransferase 4B): st3gal2.
* GD1a => GT1a. CMP-N-acetylneuraminate + GD1a <=> CMP + GT1a (R05943, EC 2.4.3.-). Catalysed by alpha-N-acetyl-neuraminate alpha-2,8-sialyltransferase (sialyltransferase 8E): st8sia5.
* GD1a => GT1aalpha. CMP-N-acetylneuraminate + GD1a <=> CMP + GT1aalpha (R05945). Catalysed by N-acetylgalactosaminide alpha-2,6-sialyltransferase (sialyltransferase 7F): st6galnac6.
* GM1 => GM2. GM1 + H2O <=> GM2 + D-Galactose (R06010, EC 3.2.1.23). Catalysed by beta-galactosidase: glb1 (121966412).
* GM2 => GM3. GM2 + H2O <=> GM3 + N-Acetyl-D-galactosamine (R06004, EC 3.2.1.52). Catalysed by hexosaminidase: hexa (121950733), hexb (121960163).
* GD3 => GD2. UDP-N-acetyl-D-galactosamine + GD3 <=> UDP + GD2 (R05946, EC 2.4.1.92). Catalysed by (N-Acetylneuraminyl)-galactosylglucosylceramide N-acetylgalactosaminyltransferase: 121939030, b4galnt1a, b4galnt1b.
* GD2 => GD1b. UDP-D-galactose + GD2 <=> UDP + GD1b (R05948, EC 2.4.1.62). Catalysed by ganglioside galactosyltransferase: b3galt4.
* GD1b => GT1b. CMP-N-acetylneuraminate + GD1b <=> CMP + GT1b (R05949, EC 2.4.3.2). Catalysed by beta-galactoside alpha-2,3-sialyltransferase (sialyltransferase 4A): 121957934; beta-galactoside alpha-2,3-sialyltransferase (sialyltransferase 4B): st3gal2.
* GT1b => GQ1b. CMP-N-acetylneuraminate + GT1b <=> CMP + GQ1b (R05950, EC 2.4.99.-). Catalysed by alpha-N-acetyl-neuraminate alpha-2,8-sialyltransferase (sialyltransferase 8E): st8sia5.
* GT1b => GQ1balpha. CMP-N-acetylneuraminate + GT1b <=> CMP + GQ1balpha (R05951). Catalysed by N-acetylgalactosaminide alpha-2,6-sialyltransferase (sialyltransferase 7F): st6galnac6.
* GT3 => GT2. UDP-N-acetyl-D-galactosamine + GT3 <=> UDP + GT2 (R05952, EC 2.4.1.92). Catalysed by (N-Acetylneuraminyl)-galactosylglucosylceramide N-acetylgalactosaminyltransferase: 121939030, b4galnt1a, b4galnt1b.
* GT2 => GT1c. UDP-D-galactose + GT2 <=> UDP + GT1c (R05953, EC 2.4.1.62). Catalysed by ganglioside galactosyltransferase: b3galt4.

## Other genes on the map
* slc33a1 (121942812): acetyl-coenzyme A transporter 1 [K03372; EC 2.3.1.-]

The pathway described above: Glycosphingolipid biosynthesis - ganglio series - Plectropomus leopardus (leopard coralgrouper)
KEGG pathway plep00604
Class: Metabolism > Glycan biosynthesis and metabolism

## Modules complete in this genome
* Glycosphingolipid biosynthesis, ganglio series, LacCer => GT3 (M00069)
